Organism: Neisseria chenwenguii. Proteins placed by automatic annotation (unreviewed entries).

Other members. Genes: acpP (BG910_04035, A0A220S0K9)

Pathway: KDO(2)-lipid A biosynthesis (glycolipid biosynthesis) in Neisseria chenwenguii.
